AGORA2 Cardiobacterium valvarum F0432: Phenylalanine metabolism
Organism: Cardiobacterium valvarum F0432
8 reactions and 8 genes.

1. 3-deoxy-D-arabino-heptulosonate 7-phosphate synthetase, EC 4.1.2.15
   D-Erythrose 4-phosphate + H2O + Phosphoenolpyruvate -> 2-Dehydro-3-deoxy-D-arabino-heptonate 7-phosphate + phosphate  (cytosol)
   Genes: unknown gene and HMPREF9080_RS06665 and unknown gene
   MetaNetX MNXR1486

2. 3-dehydroquinate synthase, EC 4.2.3.4
   2-Dehydro-3-deoxy-D-arabino-heptonate 7-phosphate -> 3-Dehydroquinate + phosphate  (cytosol)
   Genes: HMPREF9080_RS02515
   MetaNetX MNXR1594

3. 3-dehydroquinate dehydratase, irreversible, EC 4.2.1.10
   3-Dehydroquinate -> 3-Dehydroshikimate + H2O  (cytosol)
   Genes: HMPREF9080_RS03475
   MetaNetX MNXR55233

4. shikimate dehydrogenase, EC 1.1.1.25
   3-Dehydroshikimate + H+ + NADPH <-> NADP+ + Shikimate  (cytosol)
   Genes: HMPREF9080_RS04220
   MetaNetX MNXR55917

5. shikimate kinase, EC 2.7.1.71
   ATP + Shikimate -> ADP + H+ + Shikimate 5-phosphate  (cytosol)
   Genes: HMPREF9080_RS04170
   MetaNetX MNXR4842

6. 3-phosphoshikimate 1-carboxyvinyltransferase, EC 2.5.1.19
   Phosphoenolpyruvate + Shikimate 5-phosphate <-> 5-O-(1-Carboxyvinyl)-3-phosphoshikimate + phosphate  (cytosol)
   Genes: HMPREF9080_RS00790
   MetaNetX MNXR4464

7. chorismate synthase, EC 4.2.3.5
   5-O-(1-Carboxyvinyl)-3-phosphoshikimate -> chorismate + phosphate  (cytosol)
   Genes: HMPREF9080_RS09745
   MetaNetX MNXR1160

8. prephenate dehydratase, EC 4.2.1.51
   H+ + Prephenate -> CO2 + H2O + keto-phenylpyruvate  (cytosol)
   Genes: HMPREF9080_RS12365
   MetaNetX MNXR4404

Genes: HMPREF9080_RS09745, HMPREF9080_RS06665, HMPREF9080_RS02515, HMPREF9080_RS03475, HMPREF9080_RS12365, HMPREF9080_RS00790, HMPREF9080_RS04220, HMPREF9080_RS04170